EMBL GEMs Pedobacter glucosidilyticus DSM 23534: Lipids
Organism: Pedobacter glucosidilyticus DSM 23534
7 reactions and 6 genes.
The model file names no subsystems; reactions are grouped by the subsystem or pathway that their identifiers have in BiGG, VMH, KEGG or MetaCyc, so a group may be only a fragment of its pathway.

reaction | equation | compartment | EC | gene rule | PMID
Acetyl CoA C acyltransferase  decanoyl CoA | Acetyl-CoA + Decanoyl CoA <-> 3-Oxododecanoyl-CoA + CoA | cytosol | 2.3.1.16 | WP_026903474.1 | -
Acetyl CoA C acyltransferase  dodecanoyl CoA | Acetyl-CoA + Dodecanoyl CoA n C120CoA <-> 3-Oxotetradecanoyl-CoA + CoA | cytosol | - | WP_026903474.1 | -
Acyl CoA dehydrogenase  2 methylbutnoyl CoA | O2 + 2 2-Methylbutanoyl-CoA -> 2 H2O + 2 Trans-2-Methylbut-2-enoyl-CoA | cytosol | 1.3.99.2 | WP_026903476.1 | -
Acyl CoA dehydrogenase  decanoyl CoA | NAD+ + Decanoyl CoA <-> Trans-Dec-2-enoyl-CoA + H+ + NADH | cytosol | 1.1.1, 1.3.99.3 | WP_026905561.1 | -
Acyl CoA dehydrogenase  dodecanoyl CoA | NAD+ + Dodecanoyl CoA n C120CoA <-> H+ + NADH + Trans Dodec 2 enoyl CoA | cytosol | - | WP_026905561.1 | -
3 hydroxyacyl CoA dehydrogenase | NAD+ + 3-Hydroxy-2-methylpropanoate -> H+ + NADH + S Methylmalonate semialdehyde | cytosol | - | WP_026903473.1 | -
B-ketoacyl synthetase (n-C14:0) | Acetyl-CoA + 17 H+ + 6 Malonyl-CoA + 12 NADPH -> 6 CO2 + 7 CoA + 5 H2O + 12 NADP+ + Tetradecanoate (n-C14:0) | cytosol | 2.3.1.41 | WP_026902707.1 and WP_026905282.1 | -